# Solute transport > primary active transport > ABC superfamily > ABC2 family > subfamily ABCG transporter

Organism: Spirodela polyrhiza
Source: MapMan bin assignment (PLAZA 5.0)

Genes assigned to this bin (37):
Spipo26G0008300 Spipo27G0017600 Spipo23G0028300 Spipo0G0125700 Spipo12G0031600 Spipo3G0071700 Spipo22G0000900 Spipo12G0032200 Spipo3G0072000 Spipo10G0018000 Spipo3G0062500 Spipo0G0103300 Spipo0G0068800 Spipo19G0025400 Spipo17G0040700 Spipo3G0071900 Spipo25G0001500 Spipo0G0121800 Spipo11G0010400 Spipo0G0088900 Spipo26G0017900 Spipo0G0182700 Spipo7G0033900 Spipo6G0068700 Spipo10G0017700
Spipo1G0018400 Spipo12G0031500 Spipo12G0032500 Spipo21G0035400 Spipo0G0012600 Spipo5G0073600 Spipo1G0040500 Spipo7G0034300 Spipo14G0002300 Spipo25G0019600 Spipo22G0001000 Spipo10G0017900

Identifier: 24.1.3.2.2
Parent bin: Solute transport > primary active transport > ABC superfamily > ABC2 family
